IMP biosynthesis via salvage pathway in Mycobacterium aquaticum

Class: Purine metabolism. Proteins placed by automatic annotation (unreviewed entries).

Sub-pathway: IMP from hypoxanthine
Step 1 of 1: hypoxanthine phosphoribosyltransferase (EC 2.4.2.8). Genes: BST13_36360 (A0A1W9ZXM3)
  IMP + diphosphate = hypoxanthine + 5-phospho-alpha-D-ribose 1-diphosphate [RHEA:17973]
  GMP + diphosphate = guanine + 5-phospho-alpha-D-ribose 1-diphosphate [RHEA:25424]
